Protoporphyrin-IX biosynthesis in Nitrosopumilus piranensis

Class: Porphyrin-containing compound metabolism. Proteins placed by automatic annotation (unreviewed entries).

Sub-pathway: 5-aminolevulinate from L-glutamyl-tRNA(Glu)
Step 1 of 2: glutamyl-tRNA reductase (EC 1.2.1.70). Genes: hemA (NPIRD3C_0655, A0A0C5BUJ5), hemA (NPIRD3C_1769, A0A0C5BXH8)
  (S)-4-amino-5-oxopentanoate + tRNA(Glu) + NADP(+) = L-glutamyl-tRNA(Glu) + NADPH + H(+) [RHEA:12344]
Step 2 of 2: glutamate-1-semialdehyde 2,1-aminomutase (EC 5.4.3.8). Genes: hemL (NPIRD3C_1791, A0A0C5BXG7)
  (S)-4-amino-5-oxopentanoate = 5-aminolevulinate [RHEA:14265]

Sub-pathway: coproporphyrinogen-III from 5-aminolevulinate
Step 1 of 4: porphobilinogen synthase (EC 4.2.1.24). Genes: hemB (NPIRD3C_1770, A0A0C5C0X4)
  2 5-aminolevulinate = porphobilinogen + 2 H2O + H(+) [RHEA:24064]
